Path2Models BMID000000140659: Starch and sucrose metabolism
Organism: Ruegeria sp. (strain TM1040)
18 reactions and 20 genes.
The model assigns no subsystems; reactions are grouped by the KEGG pathway of their KEGG reaction, so a group may be only a fragment of its pathway. Arrows are two-way because the pipeline did not curate directions.

- beta-D-fructofuranose 6-phosphate(2-) <-> alpha-D-glucose 6-phosphate(2-) in the intracellular. alpha-D-Glucose 6-phosphate ketol-isomerase (EC 5.3.1.9), encoded by TM1040_0378 or MetaCyc_GHCT_387_MONOMER. KEGG R02740.
- alpha-D-glucose 6-phosphate(2-) <-> alpha-D-glucose 1-phosphate(2-) in the intracellular. alpha-D-Glucose 1-phosphate 1,6-phosphomutase (EC 5.4.2.10, 5.4.2.2, 5.4.2.5, 5.4.2.6, 5.4.2.8), encoded by TM1040_0652 or MetaCyc_GHCT_663_MONOMER. KEGG R00959.
- H(+) + diphosphate(3-) + UDP-D-glucose(2-) <-> H(+) + UTP (3-) + alpha-D-glucose 1-phosphate(2-) in the intracellular. UTP:alpha-D-glucose-1-phosphate uridylyltransferase (EC 2.7.7.9), encoded by TM1040_0015 or MetaCyc_GHCT_15_MONOMER. KEGG R00289.
- H2O + UDP-D-glucose(2-) <-> 2 H(+) + UMP(2-) + alpha-D-glucose 1-phosphate(2-) in the intracellular. UDP-glucose glucophosphohydrolase (EC 3.6.1.45, 3.6.1.8, 3.6.1.9), encoded by TM1040_0936. KEGG R00287.
- sucrose + phosphate <-> beta-D-fructofuranose + alpha-D-glucose 1-phosphate(2-) in the intracellular. sucrose:phosphate alpha-D-glucosyltransferase (EC 2.4.1.7), encoded by TM1040_0418. KEGG R00803, R06034.
- H(+) + ADP + beta-D-fructofuranose 6-phosphate(2-) <-> beta-D-fructofuranose + ATP in the intracellular. ATP:D-fructose 6-phosphotransferase (EC 2.7.1.1, 2.7.1.4), encoded by TM1040_0371 or TM1040_3042 or MetaCyc_GHCT_380_MONOMER. KEGG R00760, R00867.
- sucrose + H2O <-> beta-D-fructofuranose + alpha-D-glucose in the intracellular. sucrose alpha-glucohydrolase (EC 3.2.1.20, 3.2.1.21, 3.2.1.22, 3.2.1.26, 3.2.1.48), encoded by TM1040_3304 or TM1040_3867. KEGG R00802, R06088.
- H(+) + alpha-D-glucose 6-phosphate(2-) + ADP <-> ATP + alpha-D-glucose in the intracellular. ATP:alpha-D-glucose 6-phosphotransferase (EC 2.7.1.1, 2.7.1.2), encoded by TM1040_0363. KEGG R01786.
- H2O + D-glucoside <-> a primary alcohol + alpha-D-glucose in the intracellular. D-Glucoside glucohydrolase (EC 3.2.1.21), encoded by TM1040_3309. KEGG R03527.
- acceptor beta-D-glucuronoside + H2O <-> D-glucopyranuronate + a primary alcohol in the intracellular. beta-D-glucuronoside glucuronosohydrolase (EC 3.2.1.31), encoded by TM1040_3871. KEGG R01478.
- maltose + H2O <-> 2 alpha-D-glucose in the intracellular. maltose glucohydrolase (EC 3.2.1.20), encoded by TM1040_3304 or TM1040_3867. KEGG R00028, R06084.
- H2O + alpha-D-glucose 6-phosphate(2-) <-> phosphate + alpha-D-glucose in the intracellular. alpha-D-Glucose 6-phosphate phosphohydrolase (EC 3.1.3.9), encoded by TM1040_0363. KEGG R01788.
- H2O + UDP-D-glucose(2-) + 2 NAD(+) <-> 3 H(+) + 2 NADH(2-) + UDP-alpha-D-glucuronate(3-) in the intracellular. UDP-glucose:NAD+ 6-oxidoreductase (EC 1.1.1.22), encoded by TM1040_3775 or MetaCyc_GHCT_3677_MONOMER or MetaCyc_GHCT_3855_MONOMER. KEGG R00286.
- UDP-alpha-D-galacturonate <-> UDP-alpha-D-glucuronate(3-) in the intracellular. UDP-glucuronate 4-epimerase (EC 5.1.3.6), encoded by TM1040_3776. KEGG R01385.
- H2O + cellobiose <-> 2 beta-D-glucose in the intracellular. cellobiose glucohydrolase (EC 3.2.1.21), encoded by TM1040_3309. KEGG R00026.
- H2O + Cellulose <-> beta-D-glucose + Cellulose in the intracellular. 1,4-beta-D-Glucan glucohydrolase (EC 3.2.1.21), encoded by TM1040_3309. KEGG R02887, R06077.
- maltose <-> D-glucopyranose + linear maltodextrin in the intracellular. 1,4-alpha-D-Glucan:1,4-alpha-D-glucan 4-alpha-D-glycosyltransferase (EC 2.4.1.25), encoded by TM1040_3304 or TM1040_3867. KEGG R05196, R06069.
- beta-D-glucose 1-phosphate(2-) <-> beta-D-glucose 6-phosphate(2-) in the intracellular. beta-D-Glucose 1-phosphate 1,6-phosphomutase (EC 5.4.2.6), no gene assigned. KEGG R02728.

Genes: TM1040_0378, MetaCyc_GHCT_387_MONOMER, TM1040_0652, MetaCyc_GHCT_663_MONOMER, TM1040_0363, TM1040_3871, TM1040_0015, MetaCyc_GHCT_15_MONOMER, TM1040_3775, MetaCyc_GHCT_3677_MONOMER, MetaCyc_GHCT_3855_MONOMER, TM1040_0371, TM1040_3042, MetaCyc_GHCT_380_MONOMER, TM1040_0936, TM1040_3309, TM1040_3304, TM1040_3867, TM1040_3776, TM1040_0418